AMP biosynthesis via de novo pathway in Colobus angolensis palliatus

Class: Purine metabolism. Proteins placed by automatic annotation (unreviewed entries).

Sub-pathway: AMP from IMP
Step 1 of 2: adenylosuccinate synthase (EC 6.3.4.4). Genes: ADSS (A0A2K5IG73), ADSSL1 (A0A2K5K955), ENSCANG00000042485.1 (A0A2K5K961)
  IMP + L-aspartate + GTP = N(6)-(1,2-dicarboxyethyl)-AMP + GDP + phosphate + 2 H(+) [RHEA:15753]
Step 2 of 2: adenylosuccinate lyase (EC 4.3.2.2). Genes: ENSCANG00000041801.1 (A0A2K5K567)
  N(6)-(1,2-dicarboxyethyl)-AMP = fumarate + AMP [RHEA:16853]
  (2S)-2-[5-amino-1-(5-phospho-beta-D-ribosyl)imidazole-4-carboxamido]succinate = 5-amino-1-(5-phospho-beta-D-ribosyl)imidazole-4-carboxamide + fumarate [RHEA:23920]
Step 2 of 2: adenylosuccinate lyase (EC 4.3.2.2). Genes: ENSCANG00000041801.1 (A0A2K5K556)
  (2S)-2-[5-amino-1-(5-phospho-beta-D-ribosyl)imidazole-4-carboxamido]succinate = 5-amino-1-(5-phospho-beta-D-ribosyl)imidazole-4-carboxamide + fumarate [RHEA:23920]
  N(6)-(1,2-dicarboxyethyl)-AMP = fumarate + AMP [RHEA:16853]
